Coenzyme metabolism > chlorophyll metabolism
Trifolium pratense, MapMan bin assignment (PLAZA 5.0)

Identifier: 7.13
Parent bin: Coenzyme metabolism
Child terms with annotated genes: Coenzyme metabolism > chlorophyll metabolism > chlorophyll biosynthesis (18); Coenzyme metabolism > chlorophyll metabolism > chlorophyll catabolism (16); Coenzyme metabolism > chlorophyll metabolism > chlorophyll homeostasis (1)

Coenzyme metabolism > chlorophyll metabolism > chlorophyll biosynthesis (18):
- TPR.G10615
- TPR.G11730
- TPR.G11795
- TPR.G12963
- TPR.G13816
- TPR.G1530
- TPR.G16264
- TPR.G23197
- TPR.G23891
- TPR.G25646
- TPR.G25791
- TPR.G30048
- TPR.G34236
- TPR.G35446
- TPR.G37864
- TPR.G38997
- TPR.G7382
- TPR.G9248

Coenzyme metabolism > chlorophyll metabolism > chlorophyll catabolism (16):
TPR.G14573, TPR.G14604, TPR.G16625, TPR.G18666, TPR.G19566, TPR.G19819, TPR.G22736, TPR.G24008, TPR.G29485, TPR.G32760, TPR.G35643, TPR.G36603, TPR.G36604, TPR.G36804, TPR.G6310, TPR.G975

Coenzyme metabolism > chlorophyll metabolism > chlorophyll homeostasis (1):
TPR.G7833
